Pathway: Arginine biosynthesis - Picrophilus oshimae
KEGG pathway pto00220
Organism: Picrophilus oshimae (Prokaryotes > Archaea > Thermoplasmatota > Picrophilus)
Genes are placed on KEGG's reference pathway by orthology. The organism may not use every step.
Class: Metabolism > Amino acid metabolism

[Arginine biosynthesis, ornithine => arginine (module M00844, complete in this genome)]
1) Carbamoyl phosphate + L-Ornithine => L-Citrulline. Carbamoyl phosphate + L-Ornithine <=> Orthophosphate + L-Citrulline (R01398, EC 2.1.3.3). Catalysed by ornithine carbamoyltransferase: PTO0732.
2) L-Citrulline + L-Aspartate => N-(L-Arginino)succinate. ATP + L-Citrulline + L-Aspartate <=> AMP + Diphosphate + N-(L-Arginino)succinate (R01954, EC 6.3.4.5). Catalysed by argininosuccinate synthase: PTO0530.
3) N-(L-Arginino)succinate => L-Arginine + Fumarate. N-(L-Arginino)succinate <=> Fumarate + L-Arginine (R01086, EC 4.3.2.1). Catalysed by argininosuccinate lyase: PTO0531.

[Ornithine-ammonia cycle (module M00978, partly present)]
1) Ammonia => L-Glutamine. ATP + L-Glutamate + Ammonia <=> ADP + Orthophosphate + L-Glutamine (R00253, EC 6.3.1.2). Catalysed by glutamine synthetase: PTO0533.
2) L-Glutamine => Carbamoyl phosphate. 2 ATP + L-Glutamine + HCO3- + H2O <=> 2 ADP + Orthophosphate + L-Glutamate + Carbamoyl phosphate (R00575, EC 6.3.5.5). Catalysed by carbamoyl-phosphate synthase large subunit: PTO0899; carbamoyl-phosphate synthase small subunit: PTO0900.
3) Carbamoyl phosphate => L-Citrulline. Reaction R01398 (PTO0732), as in step 1 of module M00844.
4) L-Citrulline => N-(L-Arginino)succinate. Reaction R01954 (PTO0530), as in step 2 of module M00844.
5) N-(L-Arginino)succinate => L-Arginine. Reaction R01086 (PTO0531), as in step 3 of module M00844.
6) L-Arginine => CO2 + Ammonia. Reaction R13308. No gene is listed for this step.

[Ornithine biosynthesis, mediated by LysW, glutamate => ornithine (module M00763, partly present)]
1) L-Glutamate => LysW-L-glutamate. Reaction R10929. No gene is listed for this step.
2) LysW-L-glutamate => LysW-L-glutamyl 5-phosphate. LysW-L-glutamate + ATP <=> LysW-L-glutamyl 5-phosphate + ADP (R10930, EC 2.7.2.19). Catalysed by [amino group carrier protein]-L-2-aminoadipate/L-glutamate 6-kinase: PTO1471.
3) LysW-L-glutamyl 5-phosphate => LysW-L-glutamate 5-semialdehyde. LysW-L-glutamyl 5-phosphate + NADPH + H+ <=> LysW-L-glutamate 5-semialdehyde + NADP+ + Orthophosphate (R10931, EC 1.2.1.106). Catalysed by [amino group carrier protein]-6-phospho-L-2-aminoadipate/5-phospho-L-glutamate reductase: PTO1472.
4) LysW-L-glutamate 5-semialdehyde => LysW-L-ornithine. LysW-L-glutamate 5-semialdehyde + L-Glutamate <=> LysW-L-ornithine + 2-Oxoglutarate (R10932, EC 2.6.1.-). Catalysed by [amino-group carrier protein]-gamma-(L-lysyl/L-ornithyl)-L-glutamate aminotransferase: PTO1470.
5) LysW-L-ornithine => L-Ornithine. LysW-L-ornithine + H2O <=> L-Ornithine + alpha-Aminoadipate carrier protein LysW (R10933, EC 3.5.1.132). Catalysed by [amino group carrier protein]-lysine/ornithine hydrolase: PTO1468.

[Further reactions]
L-Glutamate <=> Ammonia. L-Glutamate + NAD+ + H2O <=> 2-Oxoglutarate + Ammonia + NADH + H+ (R00243, EC 1.4.1.3). Catalysed by glutamate dehydrogenase (NAD(P)+): PTO1315.
Ammonia <=> Carbamoyl phosphate. ATP + Ammonia + HCO3- <=> ADP + Carbamoyl phosphate + H2O (R00150, EC 2.7.2.2). Catalysed by carbamate kinase: PTO0590.
L-Glutamate <=> Ammonia. L-Glutamate + NADP+ + H2O <=> 2-Oxoglutarate + Ammonia + NADPH + H+ (R00248, EC 1.4.1.3). Catalysed by glutamate dehydrogenase (NAD(P)+): PTO1315.
L-Arginine <=> L-Citrulline. L-Arginine + H2O <=> L-Citrulline + Ammonia (R00552, EC 3.5.3.6). Catalysed by arginine deiminase: PTO1363.
L-Glutamine => Ammonia. L-Glutamine + H2O <=> L-Glutamate + Ammonia (R00256, EC 3.5.1.2, 6.3.5.5). Catalysed by carbamoyl-phosphate synthase large subunit: PTO0899; carbamoyl-phosphate synthase small subunit: PTO0900; phosphoribosylformylglycinamidine synthase subunit PurQ / glutaminase: PTO0808.
2-Oxoglutarate => L-Glutamate. L-Aspartate + 2-Oxoglutarate <=> Oxaloacetate + L-Glutamate (R00355, EC 2.6.1.1). Catalysed by aspartate aminotransferase: PTO1109.

[Compounds on the reference map, across all species]
CO2; Ammonia; L-Glutamate; 2-Oxoglutarate; L-Aspartate; L-Arginine; L-Glutamine; L-Ornithine; Urea; Fumarate; Carbamoyl phosphate; HCO3-; L-Citrulline; N-Acetylornithine; N-Acetyl-L-glutamate; Urea-1-carboxylate; N-Acetyl-L-glutamate 5-semialdehyde; N-(L-Arginino)succinate; N-Acetyl-L-glutamate 5-phosphate; N-Acetyl-L-citrulline; LysW-L-glutamate; LysW-L-glutamyl 5-phosphate; LysW-L-glutamate 5-semialdehyde; LysW-L-ornithine

[Modules complete in this genome]
Arginine biosynthesis, ornithine => arginine (M00844)

[Related pathways]
Citrate cycle (TCA cycle); Pyrimidine metabolism; Alanine, aspartate and glutamate metabolism; Arginine and proline metabolism; D-Amino acid metabolism; Nitrogen metabolism
